One subsystem of 1816684.3 (emmamglass/ProbioticsAndWomensHealth), a genome-scale metabolic model of Corynebacterium pacaense: 7 reactions and 9 genes.
The model file names no subsystems; reactions are grouped by the subsystem or pathway that their identifiers have in BiGG, VMH, KEGG or MetaCyc, so a group may be only a fragment of its pathway.
Identifiers like kab:B7C62_09910 are KEGG genes, often of other species, which seem to stand in for this genome's matching genes.

1. 3-aminopropanal:NAD+ oxidoreductase, EC 1.2.1.-, 1.2.1.19, 1.2.1.3
   3-Aminopropanal + H2O + NAD ⇌ NADH + 2 H+ + beta-Alanine  (cytosol)
   Genes: kab:B7C62_09910

2. Pantoate:Beta-Alanine Ligase (Amp-Forming), EC 6.3.2.1
   beta-Alanine + Pantoate + ATP → PAN + PPi + AMP + 2 H+  (cytosol)
   Genes: cef:CE0115 or cef:CE2534

3. 3-Aminopropanoate:2-oxoglutarate aminotransferase, EC 2.6.1.19, 2.6.1.55
   2-Oxoglutarate + beta-Alanine ⇌ L-Glutamate + 3-Oxopropanoate  (cytosol)
   Genes: cgy:CGLY_01585

4. 3-Oxopropanoate:NAD+ oxidoreductase (decarboxylating,, EC 1.2.1.18, 1.2.1.27
   NAD + CoA + 3-Oxopropanoate ⇌ NADH + CO2 + Acetyl-CoA  (cytosol)
   Genes: cdx:CDES_00975 or cgx:SB89_02940

5. 3-Oxopropanoate:NADP+ oxidoreductase (decarboxylating,, EC 1.2.1.18
   NADP + CoA + 3-Oxopropanoate ⇌ NADPH + CO2 + Acetyl-CoA  (cytosol)
   Genes: cdx:CDES_00975 or cgx:SB89_02940

6. L-Aspartate 1-Carboxy-Lyase (Beta-Alanine-Forming), EC 4.1.1.11, 4.1.1.15
   L-Aspartate + H+ → beta-Alanine + CO2  (cytosol)
   Genes: cef:CE0135

7. 3-Hydroxypropionyl-CoA hydro-lyase, EC 4.2.1.116, 4.2.1.17
   3-Hydroxypropanoyl-CoA ⇌ Acrylyl-CoA + H2O  (cytosol)
   Genes: cdx:CDES_04545 or dex:HWD60_13890

Genes: cef:CE0115, cef:CE2534, kab:B7C62_09910, cdx:CDES_00975, cgx:SB89_02940, cef:CE0135, cgy:CGLY_01585, cdx:CDES_04545, dex:HWD60_13890

Subsystem: beta-Alanine metabolism